Protoheme biosynthesis in Dolichospermum compactum NIES-806

Class: Porphyrin-containing compound metabolism. Proteins placed by automatic annotation (unreviewed entries).

Sub-pathway: protoheme from protoporphyrin-IX
Step 1 of 1: protoporphyrin ferrochelatase (EC 4.98.1.1); coproporphyrin ferrochelatase (EC 4.99.1.9). Genes: hemH (NIES806_36810, A0A1Z4V7R0)
  heme b + 2 H(+) = protoporphyrin IX + Fe(2+) [RHEA:22584]
  Fe-coproporphyrin III + 2 H(+) = coproporphyrin III + Fe(2+) [RHEA:49572]

Not placed at a step:
Member: coproporphyrin ferrochelatase (EC 4.99.1.9). Genes: NIES806_21920 (A0A1Z4V3B8)
  Fe-coproporphyrin III + 2 H(+) = coproporphyrin III + Fe(2+) [RHEA:49572]
